Organism: Rhodococcus maanshanensis. Proteins placed by automatic annotation (unreviewed entries).

Sub-pathway: GDP-L-fucose from GDP-alpha-D-mannose
Step 2 of 2: GDP-L-fucose synthase (EC 1.1.1.271). Genes: fcl (SAMN05444583_10667, A0A1H7MNH6)
  GDP-beta-L-fucose + NADP(+) = GDP-4-dehydro-alpha-D-rhamnose + NADPH + H(+) [RHEA:18885]

Pathway: GDP-L-fucose biosynthesis via de novo pathway (nucleotide-sugar biosynthesis) in Rhodococcus maanshanensis.
